Chorismate biosynthesis in Piptocephalis cylindrospora

Class: Metabolic intermediate biosynthesis. Proteins placed by automatic annotation (unreviewed entries).

Sub-pathway: chorismate from D-erythrose 4-phosphate and phosphoenolpyruvate
Step 1 of 7: 3-deoxy-7-phosphoheptulonate synthase (EC 2.5.1.54). Genes: BJ684DRAFT_23112 (A0A4P9Y290)
  D-erythrose 4-phosphate + phosphoenolpyruvate + H2O = 7-phospho-2-dehydro-3-deoxy-D-arabino-heptonate + phosphate [RHEA:14717]
Step 6 of 7: 3-phosphoshikimate 1-carboxyvinyltransferase (EC 2.5.1.19). Genes: BJ684DRAFT_22802 (A0A4P9Y3F8)
  3-phosphoshikimate + phosphoenolpyruvate = 5-O-(1-carboxyvinyl)-3-phosphoshikimate + phosphate [RHEA:21256]
